Organism: Ananas comosus
Source: PineappleCyc enzyme list, placed on PMN pathways by enzyme name (computationally predicted pathway/genome database)

Reactions in order:
1. (+)-dihydrokaempferol + NADPH + dioxygen => (+)-taxifolin + NADP+ + H2O (EC 1.14.13.21)
   enzyme: flavonoid 3'-monooxygenase, encoded by Aco003885, Aco011804, Aco019006, Aco009417, Aco015135, Aco003857
2. (2S)-eriodictyol + dioxygen + 2-oxoglutarate => (+)-taxifolin + CO2 + succinate (EC 1.14.11.9)
   no enzyme is linked to this step in the database
3. (+)-taxifolin + NADPH + 2 H+ => (2R,3S,4S)-leucocyanidin + NADP+ (EC 1.1.1.219)
   enzyme: dihydroflavonol 4-reductase, encoded by Aco006769, Aco014888, Aco014886, Aco009409, Aco010710
   follows step 1
4. (+)-dihydrokaempferol + NADPH + H+ => (2R,3S,4S)-leucopelargonidin + NADP+ (EC 1.1.1.219)
   no enzyme is linked to this step in the database

Genes (11): Aco003885, Aco011804, Aco019006, Aco009417, Aco015135, Aco003857, Aco006769, Aco014888, Aco014886, Aco009409, Aco010710

This is the pathway leucopelargonidin and leucocyanidin biosynthesis

Identifier: PWY1F-823
Pathway class: Leucoanthocyanidin (flavan-3,4-diols) Biosynthesis
Linked pathways: proanthocyanidins biosynthesis from flavanols -> anthocyanin biosynthesis; (2R,3S,4S)-leucocyanidin -> proanthocyanidins biosynthesis from flavanols -> anthocyanin biosynthesis; (2R,3S,4S)-leucopelargonidin -> proanthocyanidins biosynthesis from flavanols -> anthocyanin biosynthesis; (+)-dihydrokaempferol -> flavonoid biosynthesis; (2S)-naringenin -> flavonoid biosynthesis
Evidence in the reference record: experimental
References: PMID 12828368, 12435592, 15720617, 11402179, 11287230, 10504566, 10536025, 8223617, 8685272, 11030432

Summary (from the reference record of this pathway):
General background: Leucoanthocyanidins such as leucopelargonidin and leucocyanidin are colorless intermediates in the biosynthetic course to build up the corresponding colored anthocyanins (anthocyanin biosynthesis) [PMID 12828368]. Leucoanthocyanidins are compounds at a branch-point embedded in that metabolic sequence. They either can be oxidized to form anthocyanins or can be reduced to serve as precursors for catechins and proanthocyanins (proanthocyanidins biosynthesis from flavanols) [PMID 12435592] [PMID 15720617]. As such leucoanthocyanidins represent an important regulatory point to feed a range of flavonoid subclasses of diverse biological properties [PMID 11402179]. Flavonoids are extensively modified by a number of reactions such as hydroxylation, methylation, glycosylation and acylation. The hydroxylation of the flavonoid B-ring at the 3',4' or 5' position leads to a variety of flavonoids contributing to different colors of flowers and seeds [PMID 11287230]. The monohydroxylated leucopelargonidin and the dihydroxylated leucocyanidin give rise to anthocyanins adding red/pink colors to a broad variety of plants, including Arabidopsis thaliana [PMID 10504566] [PMID 10536025]. About the pathway: Leucopelargonidin and leucocyanidin derive from dihydrokaempferol and dihydroquercetin, respectively which, in turn are either formed by a Fe2+/oxoglutarate-dependent hydroxylation of naringenin to generate dihydrokaempferol and eriodictyol to make dihydroquercetin [PMID 8223617] [PMID 8685272] or a cytochrome P450-dependent monooxygenase (flavonoid 3'hydroxylase) which hydroxylates dihydrokaempferol to form dihydroquercetin [PMID 11030432]. The discernible step in the biosynthetic route towards leucoanthocyanidins is the stereospecific reduction of (2R,3R)-dihydroflavonols carried out by dihydroflavonol 4-reductase. The enzyme exhibits a pronounced substrate specificity which determines a visible pattern of anthocyanins, catechins and proanthocyanidins indicative for certain species [PMID 12435592]. The lack of the B-ring modifying enzyme flavonoid 3',5'-hydroxylase catalyzing the formation of 3',4',5'-pentahydroxylated compounds and derivatives thereof (e.g. dihydromyricetin) in Arabidopsis [PMID 10536025] prevents the biosynthesis of the glucosylated anthocyanidins delphinidin, petunidin and malvidin, contributing to the blue/violet colors in plants (compare leucodelphinidin biosynthesis).
